Gut microbiome atlas model msp_0415: Inositol phosphate metabolism
Organism: Coprobacter sp. CIM:MAG 570 (metagenomic species pangenome msp_0415)
5 reactions.
The model file names no subsystems; reactions are grouped by the subsystem or pathway that their identifiers have in BiGG, VMH, KEGG or MetaCyc, so a group may be only a fragment of its pathway.

1. myo-Inositol 4-phosphate phosphahydrolase (rxn00882), EC 3.1.3.25
   H2O + Inositol 4-phosphate => Phosphate + H+ + L-Inositol  (cytosol)

2. D-myo-Inositol 1,3,4,5-tetrakisphosphate 3-phosphohydrolase (rxn02461), EC 3.1.3.62
   H2O + Inositol 1,3,4,5-tetrakisphosphate => Phosphate + H+ + Ins(1,4,5)P3  (cytosol)

3. 1-Phosphatidyl-D-myo-inositol inositolphosphohydrolase (rxn06362), EC 3.1.4.3, 4.6.1.13
   H2O + 1-Phosphatidyl-myo-inositol => Inositol 1-phosphate + 1,2-Diacyl-sn-glycerol  (cytosol)

4. myo-Inositol 1-phosphate phosphahydrolase (rxn00881), EC 3.1.3.25
   H2O + Inositol 1-phosphate => Phosphate + H+ + L-Inositol  (cytosol)

5. ATP:1-Phosphatidyl-1D-myo-inositol 4-phosphotransferase (rxn06365), EC 2.7.1.67
   ATP + 1-Phosphatidyl-myo-inositol => ADP + Phosphatidylinositol 4-phosphate  (cytosol)